Organism: Ananas comosus
Source: MapMan bin assignment (PLAZA 5.0)

Phosphatidate phosphatase (3):
- Aco004014
- LOC109728105 (phosphatidate phosphatase PAH1)
- Aco031850

Monogalactosyldiacylglycerol synthase (4):
Aco019702 LOC109706528 Aco011528 Aco006436

Digalactosyldiacylglycerol synthase (5):
Aco016773 Aco016848 Aco017688 LOC109718798 LOC109726672

Galactosyltransferase (1):
Aco007349

Plastidial UDP-glucose pyrophosphorylase (1):
Aco007065

UDP-sulfoquinovose synthase (1):
- LOC109719544 (UDP-sulfoquinovose synthase, chloroplastic)

UDP-sulfoquinovose:DAG sulfoquinovosyltransferase (2):
Aco001393, LOC109719243

MapMan bin: Lipid metabolism > galactolipid and sulfolipid biosynthesis
Identifier: 5.3
Parent bin: Lipid metabolism
Child terms with annotated genes: Lipid metabolism > galactolipid and sulfolipid biosynthesis > phosphatidate phosphatase (3); Lipid metabolism > galactolipid and sulfolipid biosynthesis > monogalactosyldiacylglycerol synthase (MGD) (4); Lipid metabolism > galactolipid and sulfolipid biosynthesis > digalactosyldiacylglycerol synthase (DGD) (5); Lipid metabolism > galactolipid and sulfolipid biosynthesis > galactolipid galactosyltransferase (SFR2) (1); Lipid metabolism > galactolipid and sulfolipid biosynthesis > plastidial UDP-glucose pyrophosphorylase (1); Lipid metabolism > galactolipid and sulfolipid biosynthesis > UDP-sulfoquinovose synthase (1); Lipid metabolism > galactolipid and sulfolipid biosynthesis > UDP-sulfoquinovose:DAG sulfoquinovosyltransferase (2)
